EMBL GEMs Methylocystis parvus OBBP: Carbohydrates and related molecules
Organism: Methylocystis parvus OBBP
4 reactions and 2 genes.
The model file names no subsystems; reactions are grouped by the subsystem or pathway that their identifiers have in BiGG, VMH, KEGG or MetaCyc, so a group may be only a fragment of its pathway.

- H2O + Formamide → Formate + Ammonium in the cytosol. FORAMD (EC 3.5.1.49), no gene assigned.
- 2 Glyoxylate + H+ → CO2 + 2 Hydroxy 3 oxopropanoate in the cytosol. Glyoxalate carboligase (EC 4.1.1.47), encoded by WP_016919661.1.
- (R)-Glycerate + NAD+ ⇌ H+ + NADH + 2 Hydroxy 3 oxopropanoate in the cytosol. 2 hydroxy 3 oxopropionate reductase  NAD (EC 1.1.1, 1.1.1.60), encoded by WP_016918552.1.
- 2-Methylcitrate ⇌ Methylisocitrate in the cytosol. Methyl cis aconitase, no gene assigned.